Organism: Kandleria vitulina DSM 20405. Proteins placed by automatic annotation (unreviewed entries).

Sub-pathway: chorismate from D-erythrose 4-phosphate and phosphoenolpyruvate
Step 1 of 7: 3-deoxy-7-phosphoheptulonate synthase (EC 2.5.1.54). Genes: IV49_GL001772 (A0A0R2HCC8)
  D-erythrose 4-phosphate + phosphoenolpyruvate + H2O = 7-phospho-2-dehydro-3-deoxy-D-arabino-heptonate + phosphate [RHEA:14717]
Step 2 of 7: 3-dehydroquinate synthase (EC 4.2.3.4). Genes: aroB (IV49_GL001447, A0A0R2HD33)
  7-phospho-2-dehydro-3-deoxy-D-arabino-heptonate = 3-dehydroquinate + phosphate [RHEA:21968]
Step 3 of 7: 3-dehydroquinate dehydratase (EC 4.2.1.10). Genes: aroD (IV49_GL000426, A0A0R2HJG0)
  3-dehydroquinate = 3-dehydroshikimate + H2O [RHEA:21096]
Step 4 of 7: shikimate dehydrogenase (NADP(+)) (EC 1.1.1.25); quinate/shikimate dehydrogenase [NAD(P)(+)] (EC 1.1.1.282); quinate/shikimate dehydrogenase (NAD(+)) (EC 1.1.1.24). Genes: aroE (IV49_GL000255, A0A0R2HBG9)
  shikimate + NADP(+) = 3-dehydroshikimate + NADPH + H(+) [RHEA:17737]
  L-quinate + NAD(+) = 3-dehydroquinate + NADH + H(+) [RHEA:22364]
  shikimate + NAD(+) = 3-dehydroshikimate + NADH + H(+) [RHEA:17741]
Step 5 of 7: shikimate kinase (EC 2.7.1.71). Genes: aroK (IV49_GL001451, A0A0R2HNL6)
  shikimate + ATP = 3-phosphoshikimate + ADP + H(+) [RHEA:13121]
Step 6 of 7: 3-phosphoshikimate 1-carboxyvinyltransferase (EC 2.5.1.19). Genes: aroA (IV49_GL001448, A0A0R2HN13)
  3-phosphoshikimate + phosphoenolpyruvate = 5-O-(1-carboxyvinyl)-3-phosphoshikimate + phosphate [RHEA:21256]
Step 7 of 7: chorismate synthase (EC 4.2.3.5). Genes: aroC (IV49_GL001449, A0A0R2HEN5)
  5-O-(1-carboxyvinyl)-3-phosphoshikimate = chorismate + phosphate [RHEA:21020]

Pathway: chorismate biosynthesis (metabolic intermediate biosynthesis) in Kandleria vitulina DSM 20405.
